Organism: Triticum aestivum
Source: MapMan bin assignment (PLAZA 5.0)

Genes assigned to this bin (6):
- LOC123046206 (AUGMIN subunit 6)
- LOC123054082 (AUGMIN subunit 6)
- LOC123102803 (AUGMIN subunit 6)
- LOC123110902 (AUGMIN subunit 6)
- LOC123120017 (AUGMIN subunit 6)
- LOC123189968 (AUGMIN subunit 6-like)

MapMan bin: Cytoskeleton organisation > microtubular network > microtubule Tubulin heterodimer formation > Augmin gamma-Tubulin Ring Complex recruiting complex > component AUG6
Identifier: 20.1.2.2.6
Parent bin: Cytoskeleton organisation > microtubular network > microtubule Tubulin heterodimer formation > Augmin gamma-Tubulin Ring Complex recruiting complex
